Lipid metabolism > lipid degradation > phospholipase activities > phospholipase C activities > phospholipase C (nPLC)
Aegilops tauschii, MapMan bin assignment (PLAZA 5.0)

Identifier: 5.7.2.3.1
Parent bin: Lipid metabolism > lipid degradation > phospholipase activities > phospholipase C activities

Genes assigned to this bin (4):
- AET3Gv21148700
- AET5Gv21127000
- AET3Gv20181000
- AET4Gv20023600
